# Taurine and hypotaurine metabolism - Thermothelomyces thermophilus
KEGG pathway mtm00430
Organism: Thermothelomyces thermophilus (Eukaryotes > Fungi > Ascomycetes > Sordariomycetes)
The steps and any description are KEGG's general ones. This genome's genes are matched to them by orthology.
Class: Metabolism > Metabolism of other amino acids

Reactions
Acetyl phosphate <=> Acetate. ATP + Acetate <=> ADP + Acetyl phosphate (R00315, EC 2.7.2.1). Catalysed by acetate kinase: MYCTH_77206.
L-Cysteine => 3-Sulfino-L-alanine. L-Cysteine + Oxygen <=> 3-Sulfino-L-alanine (R00893, EC 1.13.11.20). Catalysed by cysteine dioxygenase: MYCTH_2298517.
L-Cysteate => Taurine. L-Cysteate <=> Taurine + CO2 (R01682, EC 4.1.1.15). Catalysed by glutamate decarboxylase: MYCTH_77970, MYCTH_2308594.
L-Glutamate => 2-Oxoglutarate. L-Glutamate + NAD+ + H2O <=> 2-Oxoglutarate + Ammonia + NADH + H+ (R00243, EC 1.4.1.2). Catalysed by glutamate dehydrogenase: MYCTH_2304566.
Taurine => 5-L-Glutamyl-taurine. (5-L-Glutamyl)-peptide + Taurine <=> Peptide + 5-L-Glutamyl-taurine (R01687, EC 2.3.2.2). Catalysed by gamma-glutamyltranspeptidase / glutathione hydrolase: MYCTH_57572, MYCTH_2302336.
3-Sulfino-L-alanine => Hypotaurine. 3-Sulfino-L-alanine <=> Hypotaurine + CO2 (R02466, EC 4.1.1.15). Catalysed by glutamate decarboxylase: MYCTH_77970, MYCTH_2308594.
